Organism: Solanum tuberosum
Source: MapMan bin assignment (Mercator4 v7, UniTato)

Genes assigned to this bin (51):
LOC107061290, PGSC0003DMG400011509, Soltu.DM.01G013710, Soltu.DM.02G011780, Soltu.DM.02G013960, Soltu.DM.02G013980, Soltu.DM.02G015580, Soltu.DM.02G015640, Soltu.DM.02G015670, Soltu.DM.02G015700, Soltu.DM.03G001190, Soltu.DM.03G001270, Soltu.DM.03G001460, Soltu.DM.03G001590, Soltu.DM.03G001710, Soltu.DM.04G006180, Soltu.DM.04G008450, Soltu.DM.04G009030, Soltu.DM.04G009390, Soltu.DM.04G009640, Soltu.DM.04G009940, Soltu.DM.04G024250, Soltu.DM.04G026080, Soltu.DM.04G027350, Soltu.DM.04G029330,
Soltu.DM.04G029340, Soltu.DM.04G029400, Soltu.DM.04G029410, Soltu.DM.04G029480, Soltu.DM.04G029490, Soltu.DM.04G029530, Soltu.DM.04G029540, Soltu.DM.04G029590, Soltu.DM.04G029600, Soltu.DM.04G032910, Soltu.DM.06G003250, Soltu.DM.06G003450, Soltu.DM.06G003480, Soltu.DM.06G011830, Soltu.DM.07G001040, Soltu.DM.08G020470, Soltu.DM.08G020480, Soltu.DM.08G020730, Soltu.DM.08G020960, Soltu.DM.09G022100, Soltu.DM.10G006290, Soltu.DM.10G022760, Sotub03g020700, Sotub04g008760, Sotub10g010300,
Sotub11g012790

MapMan bin: 18 > 4 > 1 > 12
Identifier: 18.4.1.12
Parent bin: Protein modification > phosphorylation > TKL protein kinase activities
